C21-steroid hormone metabolism in Phasianus colchicus

Class: Lipid metabolism. Proteins placed by automatic annotation (unreviewed entries).

Member: cholesterol monooxygenase (side-chain-cleaving) (EC 1.14.15.6). Genes: LOC116244549 (A0A669NZW4)
  6 reduced [adrenodoxin] + cholesterol + 3 O2 + 6 H(+) = 4-methylpentanal + pregnenolone + 6 oxidized [adrenodoxin] + 4 H2O [RHEA:35739]
